Guanine degradation in Elachura formosa

Class: Purine metabolism. Proteins placed by automatic annotation (unreviewed entries).

Sub-pathway: xanthine from guanine
Step 1 of 1: guanine deaminase (EC 3.5.4.3). Genes: Gda (ELAFOR_R04096, A0A851UET1)
  guanine + H2O + H(+) = xanthine + NH4(+) [RHEA:14665]
